Phospholipid biosynthesis in Mycolicibacillus koreensis JCM 19956

Genome GCF_010731835.1 (Actinomycetota); 6 of 8 orthologous groups present.

- PlsB, Glycerol-3-phosphate O-acyltransferase (COG2937; EC 2.3.1.15): G6N11_RS01435 (WP_085304810.1, 799 aa)
- PlsC, 1-acyl-sn-glycerol-3-phosphate acyltransferase (COG0204; EC 2.3.1.51): G6N11_RS01430 (WP_084229011.1, 567 aa), G6N11_RS02725 (WP_069393525.1, 242 aa), G6N11_RS12475 (WP_069391823.1, 351 aa), G6N11_RS14465 (WP_069393639.1, 268 aa), G6N11_RS15775 (WP_085305269.1, 276 aa), G6N11_RS16010 (WP_085305348.1, 268 aa), G6N11_RS16410 (WP_069393052.1, 256 aa), G6N11_RS16420 (WP_069393051.1, 259 aa), G6N11_RS19915 (WP_069391427.1, 282 aa)
- CdsA, CDP-diglyceride synthetase (COG0575; EC 2.7.7.41): G6N11_RS08475 (WP_234806736.1, 292 aa)
- Psd, Phosphatidylserine decarboxylase (COG0688; EC 4.1.1.65): G6N11_RS13095 (WP_069390546.1, 235 aa)
- PgsA, Phosphatidylglycerophosphate synthase (COG0558; EC 2.7.8.5): G6N11_RS04085 (WP_069390963.1, 199 aa), G6N11_RS05750 (WP_085303010.1, 217 aa), G6N11_RS07905 (WP_069392592.1, 198 aa)
- PgpB, Membrane-associated phospholipid phosphatase (COG0671; EC 3.1.3.27): G6N11_RS14020 (WP_085305293.1, 212 aa)
Not found in this genome: Cls (COG1502), PgpA (COG1267)
